Heme synthesis in Porphyromonas asaccharolytica PR426713P I
Subsystem of AGORA2 Porphyromonas asaccharolytica PR426713P I, a genome-scale metabolic model of Porphyromonas asaccharolytica PR426713P I, version 2.01. It holds 3 reactions and 3 genes.
Reactions are grouped by the subsystem they have in other AGORA2 strains.

- 3 O2 + 2 Protoporphyrinogen IX -> 6 H2O + 2 Protoporphyrin in the cytoplasm. protoporphyrin hydrolase (EC 1.3.3.4), encoded by HMPREF9294_RS01180. MetaNetX MNXR69777.
- Fe2+ + Protoporphyrin -> 2 H+ + Protoheme in the cytoplasm. Ferrochelatase, Cytosol, encoded by HMPREF9294_RS00445. MetaNetX MNXR70157.
- Hydroxymethylbilane -> H2O + Uroporphyrinogen III in the cytoplasm. Uroporphyrinogen-Iii Synthase (EC 4.2.1.75), encoded by WP_004331686.1. KEGG R03165; MetaNetX MNXR105139.